# Glutathione metabolism - Bartonella taylorii
KEGG pathway btay00480
Organism: Bartonella taylorii (Prokaryotes > Bacteria > Alphaproteobacteria > Bartonella)
Derived from the reference map by orthology, which does not show that the pathway is active here.
Class: Metabolism > Metabolism of other amino acids

Glutathione biosynthesis, glutamate => glutathione (module M00118, complete in this genome)
1. L-Glutamate => gamma-L-Glutamyl-L-cysteine. ATP + L-Glutamate + L-Cysteine <=> ADP + Orthophosphate + gamma-L-Glutamyl-L-cysteine (R00894, EC 6.3.2.2). Catalysed by glutamate---cysteine ligase: LAJ60_07830.
2. gamma-L-Glutamyl-L-cysteine => Glutathione. ATP + gamma-L-Glutamyl-L-cysteine + Glycine <=> ADP + Orthophosphate + Glutathione (R00497, EC 6.3.2.3). Catalysed by glutathione synthase: gshB (LAJ60_07390).

Further reactions
* NADPH + Glutathione disulfide => NADP+ + Glutathione. 2 Glutathione + NADP+ <=> Glutathione disulfide + NADPH + H+ (R00115, EC 1.8.1.7). Catalysed by glutathione reductase (NADPH): gor (LAJ60_00845).
* Cys-Gly => Glycine + L-Cysteine. Cys-Gly + H2O <=> L-Cysteine + Glycine (R00899, EC 3.4.11.1, 3.4.11.2). Catalysed by leucyl aminopeptidase: LAJ60_07205; aminopeptidase N: pepN (LAJ60_08555).
* RX + Glutathione => R-S-Glutathione. RX + Glutathione <=> Halide + R-S-Glutathione (R03522, EC 2.5.1.18). Catalysed by glutathione S-transferase: LAJ60_04415.
* R-S-Cysteinylglycine => S-Substituted L-cysteine + Glycine. R-S-Cysteinylglycine + H2O <=> S-Substituted L-cysteine + Glycine (R04951, EC 3.4.11.1, 3.4.11.2). Catalysed by leucyl aminopeptidase: LAJ60_07205; aminopeptidase N: pepN.
* NADP+ => NADPH. Isocitrate + NADP+ <=> 2-Oxoglutarate + CO2 + NADPH + H+ (R00267, EC 1.1.1.42). Catalysed by isocitrate dehydrogenase: LAJ60_02025.
* NADP+ => NADPH. beta-D-Glucose 6-phosphate + NADP+ <=> D-Glucono-1,5-lactone 6-phosphate + NADPH + H+ (R02736, EC 1.1.1.363, 1.1.1.49). Catalysed by glucose-6-phosphate 1-dehydrogenase: zwf (LAJ60_07795).
* L-Ornithine => Putrescine. L-Ornithine <=> Putrescine + CO2 (R00670, EC 4.1.1.17). Catalysed by ornithine decarboxylase: LAJ60_03520.

Modules complete in this genome
* Glutathione biosynthesis, glutamate => glutathione (M00118)
